Type IV secretion system in Natronobacterium gregoryi SP2

Genome GCF_000230715.2 (Euryarchaeota); 1 of 18 orthologous groups present.

- VirB11, Type IV secretion system ATPase VirB11/Archaellum biosynthesis ATPase ArlI/FlaI (COG0630): NATGR_RS02420 (WP_005576348.1, 1254 aa), NATGR_RS06460 (WP_005575556.1, 641 aa), NATGR_RS09500 (WP_005577737.1, 557 aa)
Not found in this genome: VirB1 (COG6031), VirB2 (COG3838), VirB3 (COG3702), VirB4 (COG3451), VirB5 (COG6032), VirB6 (COG3704), VirB7 (COG6033), VirB8 (COG3736), VirB9 (COG3504), VirB10 (COG2948), VirD2 (COG3843), VirD4 (COG3505), VirJ (COG3946), TraF (COG4959), TrbD (COG5268), TrbF (COG3701), TrbL (COG3846)
